Ubiquinone biosynthesis in Pyrus ussuriensis x Pyrus communis

Class: Cofactor biosynthesis. Proteins placed by automatic annotation (unreviewed entries).

Member: 2-methoxy-6-polyprenyl-1,4-benzoquinol methylase (EC 2.1.1.201). Genes: COQ5 (D8674_010350, A0A5N5FAH1)
  a 2-methoxy-6-(all-trans-polyprenyl)benzene-1,4-diol + S-adenosyl-L-methionine = a 5-methoxy-2-methyl-3-(all-trans-polyprenyl)benzene-1,4-diol + S-adenosyl-L-homocysteine + H(+) [RHEA:28286]
Member: 3-demethylubiquinol 3-O-methyltransferase (EC 2.1.1.64); polyprenyldihydroxybenzoate methyltransferase (EC 2.1.1.114). Genes: COQ3 (D8674_018936, A0A5N5GJG4), COQ3 (D8674_041612, A0A5N5H323)
  a 3-demethylubiquinol + S-adenosyl-L-methionine = a ubiquinol + S-adenosyl-L-homocysteine + H(+) [RHEA:44380]
  a 3-demethylubiquinone + S-adenosyl-L-methionine = a ubiquinone + S-adenosyl-L-homocysteine [RHEA:81215]
  a 3,4-dihydroxy-5-(all-trans-polyprenyl)benzoate + S-adenosyl-L-methionine = a 4-hydroxy-3-methoxy-5-(all-trans-polyprenyl)benzoate + S-adenosyl-L-homocysteine + H(+) [RHEA:44452]
Member: 4-hydroxybenzoate polyprenyltransferase (EC 2.5.1.39). Genes: D8674_006573 (A0A5N5FUP2), D8674_006574 (A0A5N5FVD6)
  an all-trans-polyprenyl diphosphate + 4-hydroxybenzoate = a 4-hydroxy-3-(all-trans-polyprenyl)benzoate + diphosphate [RHEA:44504]
Member: 4-hydroxy-3-polyprenylbenzoate 5-hydroxylase (EC 1.14.15.45); 2-methoxy-6-polyprenylphenol 4-hydroxylase (EC 1.14.15.46). Genes: COQ6 (D8674_029096, A0A5N5HYZ9)
  a 4-hydroxy-3-(all-trans-polyprenyl)benzoate + 2 reduced [2Fe-2S]-[ferredoxin] + O2 + 2 H(+) = a 3,4-dihydroxy-5-(all-trans-polyprenyl)benzoate + 2 oxidized [2Fe-2S]-[ferredoxin] + H2O [RHEA:81195]
  a 2-methoxy-6-(all-trans-polyprenyl)phenol + 2 reduced [2Fe-2S]-[ferredoxin] + O2 + 2 H(+) = a 2-methoxy-6-(all-trans-polyprenyl)benzene-1,4-diol + 2 oxidized [2Fe-2S]-[ferredoxin] + H2O [RHEA:81183]
Other members. Genes: D8674_030419 (A0A5N5EVF2), D8674_020743 (A0A5N5HH02)
